Lyases: phosphorus-oxygen lyases (EC 4.6) in the metabolic network rhea_CHLAA of Chloroflexus aurantiacus (strain ATCC 29366 / DSM 635 / J-10-fl)

- cyclic pyranopterin monophosphate synthase: (8S)-3',8-cyclo-7,8-dihydroguanosine 5'-triphosphate <=> cyclic pyranopterin phosphate + diphosphate [generic compartment 1]. Genes: Caur_0765. EC 4.6.1.17
